Lyases: carbon-oxygen lyases (EC 4.2) in the metabolic network rhea_SALTY of Salmonella typhimurium (strain LT2 / SGSC1412 / ATCC 700720)

- imidazoleglycerol-phosphate dehydratase: D-erythro-1-(imidazol-4-yl)glycerol 3-phosphate <=> 3-(imidazol-4-yl)-2-oxopropyl phosphate + H2O [generic compartment 1]. Genes: hisB. EC 4.2.1.19
- methylglyoxal synthase: methylglyoxal + phosphate <=> dihydroxyacetone phosphate [generic compartment 1]. Genes: mgsA. EC 4.2.3.3
- uroporphyrinogen-III synthase: uroporphyrinogen III + H2O <=> hydroxymethylbilane [generic compartment 1]. Genes: hemD. EC 4.2.1.75
- 3-isopropylmalate dehydratase: (2S)-2-isopropylmalate <=> (2R,3S)-3-isopropylmalate [generic compartment 1]. Genes: leuC or STM0329 or leuD or STM0330. EC 4.2.1.33
- 2-methylisocitrate dehydratase: (2S,3R)-3-hydroxybutane-1,2,3-tricarboxylate <=> 2-methyl-cis-aconitate + H2O [generic compartment 1]. Genes: acnA or acnB. EC 4.2.1.99
- crotonobetainyl-CoA hydratase: (R)-carnitinyl-CoA <=> crotonobetainyl-CoA + H2O [generic compartment 1]. Genes: caiD. EC 4.2.1.149
- CDP-glucose 4,6-dehydratase: CDP-4-dehydro-6-deoxy-alpha-D-glucose + H2O <=> CDP-alpha-D-glucose [generic compartment 1]. Genes: rfbG. EC 4.2.1.45
- 3-dehydroquinate synthase: 7-phospho-2-dehydro-3-deoxy-D-arabino-heptonate <=> 3-dehydroquinate + phosphate [generic compartment 1]. Genes: aroB. EC 4.2.3.4
- 3-dehydroquinate dehydratase: 3-dehydroshikimate + H2O <=> 3-dehydroquinate [generic compartment 1]. Genes: aroD. EC 4.2.1.10
- 3-hydroxyacyl-[acyl-carrier-protein] dehydratase: a (2E)-enoyl-[ACP] + H2O <=> a (3R)-hydroxyacyl-[ACP] [generic compartment 1]. Genes: fabA or fabZ. EC 4.2.1.59
- enoyl-CoA hydratase: a (2E)-enoyl-CoA + H2O <=> a (3S)-3-hydroxyacyl-CoA [generic compartment 1]. Genes: fadB or yfcX. EC 4.2.1.17
- enoyl-CoA hydratase: a (3E)-enoyl-CoA + H2O <=> a 4-saturated-(3S)-3-hydroxyacyl-CoA [generic compartment 1]. Genes: fadB or yfcX. EC 4.2.1.17
- aconitate hydratase: citrate <=> D-threo-isocitrate [generic compartment 1]. Genes: acnA or acnB or prpD. EC 4.2.1.3
- DNA-(apurinic or apyrimidinic site) lyase: a 5'-end 5'-phospho-2'-deoxyribonucleoside-DNA + a 3'-end 2'-deoxyribonucleotide-(2,3-dehydro-2,3-deoxyribose 5'-phosphate)-DNA <=> 2'-deoxyribonucleotide-(2'-deoxyribose 5'-phosphate)-2'-deoxyribonucleotide-DNA [generic compartment 1]. Genes: nei or mutM. EC 4.2.99.18
- propanediol dehydratase: propane-1,2-diol <=> propanal + H2O [generic compartment 1]. Genes: pduC or pduD or pduE. EC 4.2.1.28
- L-rhamnonate dehydratase: L-rhamnonate <=> 2-dehydro-3-deoxy-L-rhamnonate + H2O [generic compartment 1]. Genes: yfaW. EC 4.2.1.90
- galactonate dehydratase: D-galactonate <=> 2-dehydro-3-deoxy-D-galactonate + H2O [generic compartment 1]. Genes: dgoA. EC 4.2.1.6
- mannonate dehydratase: D-mannonate <=> 2-dehydro-3-deoxy-D-gluconate + H2O [generic compartment 1]. Genes: STM3135. EC 4.2.1.8
- galactarate dehydratase: galactarate <=> 5-dehydro-4-deoxy-D-glucarate + H2O [generic compartment 1]. Genes: STM3697. EC 4.2.1.42
- L-talarate dehydratase: L-altrarate <=> 5-dehydro-4-deoxy-D-glucarate + H2O [generic compartment 1]. Genes: STM3697. EC 4.2.1.156
- dTDP-glucose 4,6-dehydratase: dTDP-4-dehydro-6-deoxy-alpha-D-glucose + H2O <=> dTDP-alpha-D-glucose [generic compartment 1]. Genes: rfbB. EC 4.2.1.46
- 2-methylcitrate dehydratase: (2S,3S)-2-methylcitrate <=> 2-methyl-cis-aconitate + H2O [generic compartment 1]. Genes: prpD. EC 4.2.1.79
- tryptophan synthase: L-tryptophan + D-glyceraldehyde 3-phosphate + H2O <=> (1S,2R)-1-C-(indol-3-yl)glycerol 3-phosphate + L-serine [generic compartment 1]. Genes: trpA or trpB. EC 4.2.1.20
- o-succinylbenzoate synthase: 2-succinylbenzoate + H2O <=> (1R,6R)-6-hydroxy-2-succinyl-cyclohexa-2,4-diene-1-carboxylate [generic compartment 1]. Genes: menC. EC 4.2.1.113
- 2-succinyl-6-hydroxy-2,4-cyclohexadiene-1-carboxylate synthase: (1R,6R)-6-hydroxy-2-succinyl-cyclohexa-2,4-diene-1-carboxylate + pyruvate <=> 5-enolpyruvoyl-6-hydroxy-2-succinyl-cyclohex-3-ene-1-carboxylate [generic compartment 1]. Genes: yfbB. EC 4.2.99.20
- N-acetylmuramic acid 6-phosphate etherase: N-acetyl-beta-D-muramate 6-phosphate + H2O <=> N-acetyl-beta-D-glucosamine 6-phosphate + (R)-lactate [generic compartment 1]. Genes: STM2571. EC 4.2.1.126
- myo-inosose-2 dehydratase: scyllo-inosose <=> 3D-3,5/4-trihydroxycyclohexane-1,2-dione + H2O [generic compartment 1]. Genes: STM4424. EC 4.2.1.44
- dihydroxy-acid dehydratase: (2R,3R)-2,3-dihydroxy-3-methylpentanoate <=> (S)-3-methyl-2-oxopentanoate + H2O [generic compartment 1]. Genes: ilvD. EC 4.2.1.9
- fumarate hydratase: (S)-malate <=> fumarate + H2O [generic compartment 1]. Genes: fumA or fumC or orf70. EC 4.2.1.2
- chorismate synthase: 5-O-(1-carboxyvinyl)-3-phosphoshikimate <=> chorismate + phosphate [generic compartment 1]. Genes: aroC. EC 4.2.3.5
- dihydroxy-acid dehydratase: 3-methyl-2-oxobutanoate + H2O <=> (2R)-2,3-dihydroxy-3-methylbutanoate [generic compartment 1]. Genes: ilvD. EC 4.2.1.9
- phosphopyruvate hydratase: (2R)-2-phosphoglycerate <=> phosphoenolpyruvate + H2O [generic compartment 1]. Genes: eno. EC 4.2.1.11
